Organism: Pseudovibrio denitrificans. Proteins placed by automatic annotation (unreviewed entries).

Sub-pathway: 7,8-diaminononanoate from 8-amino-7-oxononanoate (SAM route)
Step 1 of 1: adenosylmethionine--8-amino-7-oxononanoate transaminase (EC 2.6.1.62). Genes: bioA (SAMN05444141_101211, A0A1I6XIJ3)
  (8S)-8-amino-7-oxononanoate + S-adenosyl-L-methionine = S-adenosyl-4-methylsulfanyl-2-oxobutanoate + (7R,8S)-7,8-diammoniononanoate [RHEA:16861]

Sub-pathway: biotin from 7,8-diaminononanoate
Step 1 of 2: dethiobiotin synthase (EC 6.3.3.3). Genes: bioD (SAMN05444141_101212, A0A1I6XIV0)
  (7R,8S)-7,8-diammoniononanoate + CO2 + ATP = (4R,5S)-dethiobiotin + ADP + phosphate + 3 H(+) [RHEA:15805]
  (7R,8S)-8-amino-7-(carboxyamino)nonanoate + ATP = (4R,5S)-dethiobiotin + ADP + phosphate + H(+) [RHEA:63684]
Step 2 of 2: biotin synthase (EC 2.8.1.6). Genes: bioB (SAMN05444141_101214, A0A1I6XJE0)
  (4R,5S)-dethiobiotin + (sulfur carrier)-SH + 2 reduced [2Fe-2S]-[ferredoxin] + 2 S-adenosyl-L-methionine = (sulfur carrier)-H + biotin + 2 5'-deoxyadenosine + 2 L-methionine + 2 oxidized [2Fe-2S]-[ferredoxin] [RHEA:22060]

Not placed at a step:
Member. Genes: bioZ (SAMN05444141_101210, A0A1I6XHY3)
  malonyl-[ACP] + an acyl-CoA + H(+) = a 3-oxoacyl-[ACP] + CO2 + CoA [RHEA:44448]
  glutaryl-CoA + malonyl-[ACP] + H(+) = 3-oxo-6-carboxyhexanoyl-[ACP] + CO2 + CoA [RHEA:67904]

Pathway: biotin biosynthesis (cofactor biosynthesis) in Pseudovibrio denitrificans.
